L-valine biosynthesis in Crocosphaera watsonii WH 8501

Class: Amino-acid biosynthesis. Proteins placed by automatic annotation (unreviewed entries).

Sub-pathway: L-valine from pyruvate
Step 1 of 4: acetolactate synthase (EC 2.2.1.6). Genes: CwatDRAFT_4703 (Q4C664), CwatDRAFT_5428 (Q4C8C7)
  2 pyruvate + H(+) = (2S)-2-acetolactate + CO2 [RHEA:25249]
Step 2 of 4: ketol-acid reductoisomerase (NADP(+)) (EC 1.1.1.86); ketol-acid reductoisomerase [NAD(P)(+)] (EC 1.1.1.383). Genes: ilvC (CwatDRAFT_4730, Q4C623)
  (2R)-2,3-dihydroxy-3-methylbutanoate + NADP(+) = (2S)-2-acetolactate + NADPH + H(+) [RHEA:22068]
  (2R,3R)-2,3-dihydroxy-3-methylpentanoate + NADP(+) = (S)-2-ethyl-2-hydroxy-3-oxobutanoate + NADPH + H(+) [RHEA:13493]
Step 3 of 4: dihydroxy-acid dehydratase (EC 4.2.1.9). Genes: ilvD (CwatDRAFT_4460, Q4C5T4)
  (2R,3R)-2,3-dihydroxy-3-methylpentanoate = (S)-3-methyl-2-oxopentanoate + H2O [RHEA:27694]
  (2R)-2,3-dihydroxy-3-methylbutanoate = 3-methyl-2-oxobutanoate + H2O [RHEA:24809]
Step 4 of 4: branched-chain-amino-acid transaminase (EC 2.6.1.42). Genes: ilvE (CwatDRAFT_5270, Q4C922)
  L-isoleucine + 2-oxoglutarate = (S)-3-methyl-2-oxopentanoate + L-glutamate [RHEA:24801]
  L-valine + 2-oxoglutarate = 3-methyl-2-oxobutanoate + L-glutamate [RHEA:24813]
  L-leucine + 2-oxoglutarate = 4-methyl-2-oxopentanoate + L-glutamate [RHEA:18321]
